Carbohydrate-active enzymes of one genome, by CAZy family (locus or protein name [GenBank protein]).
Glycoside Hydrolases (GH) in 6 proteins; GlycosylTransferases (GT) in 8 proteins; Carbohydrate Esterases (CE) in 1 proteins; Carbohydrate-Binding Modules (CBM) in 3 proteins

GH3
  AAG737_03115 [XAF84925.1]
GH23
  AAG737_01285 [XAF85153.1]
GH63
  AAG737_01870 [XAF84701.1]
GH77
  AAG737_00805 (MalQ) [XAF84502.1]
GH170
  AAG737_04340 [XAF85183.1]
GHnc
  AAG737_02635 [XAF84838.1]
GT2
  AAG737_02855 [XAF84879.1]
  AAG737_00945 [XAF84528.1]
GT4
  AAG737_02255 [XAF84769.1]
GT28
  AAG737_03870 (MurG) [XAF85062.1]
GT51
  AAG737_03695 [XAF85031.1]
GT119
  AAG737_03630 (RodA) [XAF85018.1]
  AAG737_01500 (FtsW) [XAF85155.1]
GTnc
  AAG737_03355 [XAF84969.1]
CE9
  AAG737_00730 (NagA) [XAF84487.1]
CBM50
  AAG737_03845 [XAF85057.1]
CBM50+CBM50
  AAG737_01300 [XAF84592.1]
CBM50+CBM50+CBM50+CBM50+CBM50
  AAG737_03145 [XAF84930.1]

The entry described above is Borreliella burgdorferi 297.